Organism: Prosthecodimorpha hirschii. Proteins placed by automatic annotation (unreviewed entries).

Sub-pathway: CDP-diacylglycerol from sn-glycerol 3-phosphate
Step 3 of 3: phosphatidate cytidylyltransferase (EC 2.7.7.41). Genes: ABB55_25750 (A0A0P6WBU0)
  a 1,2-diacyl-sn-glycero-3-phosphate + CTP + H(+) = a CDP-1,2-diacyl-sn-glycerol + diphosphate [RHEA:16229]

Pathway: CDP-diacylglycerol biosynthesis (phospholipid metabolism) in Prosthecodimorpha hirschii.
